Amino sugar and nucleotide sugar metabolism in Coccidioides posadasii (strain C735)
Subsystem of Path2Models BMID000000140573, a genome-scale metabolic model of Coccidioides posadasii (strain C735). It holds 28 reactions and 40 genes.
The model assigns no subsystems; reactions are grouped by the KEGG pathway of their KEGG reaction, so a group may be only a fragment of its pathway. Arrows are two-way because the pipeline did not curate directions.

reaction | equation | compartment | EC | gene rule | PMID
UDP-glucose 4-epimerase | UDP-D-glucose(2-) <-> UDP-alpha-D-galactose | intracellular | 5.1.3.2 | CPC735_055570 | -
UDP-glucose:alpha-D-galactose-1-phosphate uridylyltransferase | alpha-D-galactose 1-phosphate(2-) + UDP-D-glucose(2-) <-> alpha-D-glucose 1-phosphate(2-) + UDP-alpha-D-galactose | intracellular | 2.7.7.12 | CPC735_022080 | -
alpha-D-Glucose 1-phosphate 1,6-phosphomutase | alpha-D-glucose 6-phosphate(2-) <-> alpha-D-glucose 1-phosphate(2-) | intracellular | 5.4.2.10, 5.4.2.2, 5.4.2.5, 5.4.2.6, 5.4.2.8 | CPC735_006350 or CPC735_066490 | -
UTP:alpha-D-glucose-1-phosphate uridylyltransferase | H(+) + diphosphate(3-) + UDP-D-glucose(2-) <-> H(+) + UTP (3-) + alpha-D-glucose 1-phosphate(2-) | intracellular | 2.7.7.9 | CPC735_072970 | -
UTP:N-acetyl-alpha-D-glucosamine-1-phosphate uridylyltransferase | H(+) + diphosphate(3-) + UDP-N-acetyl-alpha-D-glucosamine(2-) <-> H(+) + UTP (3-) + N-acetyl-alpha-D-glucosamine 1-phosphate(2-) | intracellular | 2.7.7.23 | CPC735_042140 | -
N-Acetyl-D-glucosamine 1-phosphate 1,6-phosphomutase | N-acetyl-D-glucosamine 6-phosphate <-> N-acetyl-alpha-D-glucosamine 1-phosphate(2-) | intracellular | 5.4.2.3 | CPC735_007190 | -
UTP:alpha-D-galactose-1-phosphate uridylyltransferase | H(+) + diphosphate(3-) + UDP-alpha-D-galactose <-> H(+) + UTP (3-) + alpha-D-galactose 1-phosphate(2-) | intracellular | 2.7.7.10 | CPC735_022080 | -
ATP:D-galactose 1-phosphotransferase | H(+) + alpha-D-galactose 1-phosphate(2-) + ADP <-> ATP + D-galactopyranose | intracellular | 2.7.1.6 | CPC735_006790 | -
N-Acetyl-D-glucosamine-6-phosphate amidohydrolase | H2O + N-acetyl-D-glucosamine 6-phosphate <-> acetate + 2-ammonio-2-deoxy-D-glucopyranose 6-phosphate(1-) | intracellular | 3.5.1.25 | CPC735_073340 or CPC735_024870 | -
L-glutamine:D-fructose-6-phosphate isomerase (deaminating) | L-glutamine zwitterion + beta-D-fructofuranose 6-phosphate(2-) <-> 2-ammonio-2-deoxy-D-glucopyranose 6-phosphate(1-) + L-glutamate | intracellular | 2.6.1.16 | CPC735_000670 or CPC735_073370 | -
D-glucosamine-6-phosphate aminohydrolase (ketol isomerizing) | H2O + 2-ammonio-2-deoxy-D-glucopyranose 6-phosphate(1-) <-> NH4(+) + beta-D-fructofuranose 6-phosphate(2-) | intracellular | 3.5.99.6 | CPC735_073370 or CPC735_000670 | -
alpha-D-Glucose 6-phosphate ketol-isomerase | beta-D-fructofuranose 6-phosphate(2-) <-> alpha-D-glucose 6-phosphate(2-) | intracellular | 5.3.1.9 | CPC735_041650 | -
ATP:alpha-D-glucose 6-phosphotransferase | H(+) + alpha-D-glucose 6-phosphate(2-) + ADP <-> ATP + alpha-D-glucose | intracellular | 2.7.1.1, 2.7.1.2 | CPC735_024660 or CPC735_053560 or CPC735_073400 | -
Polyphosphate:D-glucose 6-phosphotransferase | an oligophosphate + alpha-D-glucose <-> an oligophosphate + alpha-D-glucose 6-phosphate(2-) | intracellular | 2.7.1.63 | CPC735_024660 or CPC735_053560 or CPC735_073400 | -
ATP:D-fructose 6-phosphotransferase | H(+) + ADP + beta-D-fructofuranose 6-phosphate(2-) <-> beta-D-fructofuranose + ATP | intracellular | 2.7.1.1, 2.7.1.4 | CPC735_024660 or CPC735_053560 or CPC735_073400 | -
D-mannose-6-phosphate aldose-ketose-isomerase | beta-D-fructofuranose 6-phosphate(2-) <-> D-mannopyranose 6-phosphate(2-) | intracellular | 5.3.1.8 | CPC735_024980 | -
ATP:D-mannose 6-phosphotransferase | H(+) + D-mannopyranose 6-phosphate(2-) + ADP <-> D-mannopyranose + ATP | intracellular | 2.7.1.1, 2.7.1.7 | CPC735_024660 or CPC735_053560 or CPC735_073400 | -
Protein-N(pai)-phosphohistidine:sugar N(pai)-phosphotransferase | 2 H(+) + D-mannopyranose 6-phosphate(2-) + Protein histidine <-> D-mannopyranose + Protein N(pi)-phospho-L-histidine | intracellular | 2.7.1.69 | CPC735_024660 or CPC735_053560 or CPC735_073400 | -
D-mannose 6-phosphate 1,6-phosphomutase | alpha-D-mannose 1-phosphate(2-) <-> D-mannopyranose 6-phosphate(2-) | intracellular | 5.4.2.8 | CPC735_000940 | -
acetyl-CoA:D-glucosamine-6-phosphate N-acetyltransferase | H(+) + CoA + N-acetyl-D-glucosamine 6-phosphate <-> acetyl-CoA(4-) + 2-ammonio-2-deoxy-D-glucopyranose 6-phosphate(1-) | intracellular | 2.3.1.4 | CPC735_024870 or CPC735_073340 | -
ATP:D-glucosamine 6-phosphotransferase | H(+) + 2-ammonio-2-deoxy-D-glucopyranose 6-phosphate(1-) + ADP <-> ATP + 2-ammonio-2-deoxy-D-glucopyranose | intracellular | 2.7.1.1, 2.7.1.59, 2.7.1.8 | CPC735_024660 or CPC735_053560 or CPC735_073400 | -
NADH:ferricytochrome-b5 oxidoreductase | 2 ferrocytochrome b5 + NAD(+) <-> NADH(2-) + 2 ferricytochrome b5 | intracellular | 1.6.2.2 | CPC735_065290 or CPC735_069460 | -
chitobiose N-acetylglucosaminohydrolase | N,N'-diacetylchitobiose + H2O <-> 2 N-acetyl-D-glucosamine | intracellular | 3.2.1.52 | CPC735_043740 or CPC735_052670 or CPC735_069070 or CPC735_073380 | -
D-Mannitol:NAD+ 2-oxidoreductase | H2O + chitin <-> N-acetyl-D-glucosamine + chitin | intracellular | 3.2.1.14 | CPC735_001390 or CPC735_005000 or CPC735_036390 or CPC735_058480 or CPC735_065070 or CPC735_070730 or CPC735_070830 | -
[1,4-(N-Acetyl-beta-D-glucosaminyl)]n glycanohydrolase | H2O + chitin <-> N-acetyl-D-glucosaminide + chitin | intracellular | 3.2.1.14 | CPC735_001390 or CPC735_005000 or CPC735_036390 or CPC735_058480 or CPC735_065070 or CPC735_070730 or CPC735_070830 | -
UDP-N-acetyl-D-glucosamine:chitin 4-beta-N-acetylglucosaminyl-transferase | UDP + chitin <-> UDP-N-acetyl-alpha-D-glucosamine(2-) + chitin | intracellular | 2.4.1.16 | CPC735_032650 or CPC735_062580 or CPC735_063090 or CPC735_067210 or CPC735_067630 or CPC735_068700 or CPC735_068710 | -
GTP:alpha-D-mannose-1-phosphate guanylyltransferase | H(+) + GTP + alpha-D-mannose 1-phosphate(2-) <-> diphosphate(3-) + GDP-alpha-D-mannose | intracellular | 2.7.7.13 | CPC735_048900 or CPC735_051060 | -
GDP:D-mannose-1-phosphate guanylyltransferase | H(+) + GDP-alpha-D-mannose + phosphate <-> H(+) + GDP(2-) + alpha-D-mannose 1-phosphate(2-) | intracellular | 2.7.7.22 | CPC735_048900 or CPC735_051060 | -